L-arginine biosynthesis in Agrococcus casei LMG 22410

Class: Amino-acid biosynthesis. Proteins placed by automatic annotation (unreviewed entries).

Sub-pathway: N(2)-acetyl-L-ornithine from L-glutamate
Step 1 of 4: amino-acid N-acetyltransferase (EC 2.3.1.1); glutamate N-acetyltransferase (EC 2.3.1.35). Genes: argJ (CZ674_12475, A0A1R4GJA5)
  L-glutamate + acetyl-CoA = N-acetyl-L-glutamate + CoA + H(+) [RHEA:24292]
  N(2)-acetyl-L-ornithine + L-glutamate = N-acetyl-L-glutamate + L-ornithine [RHEA:15349]
Step 2 of 4: acetylglutamate kinase (EC 2.7.2.8). Genes: argB (CZ674_12480, A0A1R4GJK4)
  N-acetyl-L-glutamate + ATP = N-acetyl-L-glutamyl 5-phosphate + ADP [RHEA:14629]
Step 3 of 4: N-acetyl-gamma-glutamyl-phosphate reductase (EC 1.2.1.38). Genes: argC (CZ674_12470, A0A1R4GJI8)
  N-acetyl-L-glutamate 5-semialdehyde + phosphate + NADP(+) = N-acetyl-L-glutamyl 5-phosphate + NADPH + H(+) [RHEA:21588]

Sub-pathway: carbamoyl phosphate from bicarbonate
Step 1 of 1: carbamoyl-phosphate synthase (glutamine-hydrolyzing) (EC 6.3.5.5). Genes: carA (CZ674_05920, A0A1R4FQ05)
  hydrogencarbonate + L-glutamine + 2 ATP + H2O = carbamoyl phosphate + L-glutamate + 2 ADP + phosphate + 2 H(+) [RHEA:18633]
  L-glutamine + H2O = L-glutamate + NH4(+) [RHEA:15889]
Step 1 of 1: carbamoyl-phosphate synthase (glutamine-hydrolyzing) (EC 6.3.5.5); carbamoyl-phosphate synthase (ammonia) (EC 6.3.4.16). Genes: carB (CZ674_05925, A0A1R4FQA7)
  hydrogencarbonate + L-glutamine + 2 ATP + H2O = carbamoyl phosphate + L-glutamate + 2 ADP + phosphate + 2 H(+) [RHEA:18633]
  hydrogencarbonate + NH4(+) + 2 ATP = carbamoyl phosphate + 2 ADP + phosphate + 2 H(+) [RHEA:18029]

Sub-pathway: L-arginine from L-ornithine and carbamoyl phosphate
Step 2 of 3: argininosuccinate synthase (EC 6.3.4.5). Genes: argG (CZ674_09545, A0A1R4G7K2)
  L-citrulline + L-aspartate + ATP = 2-(N(omega)-L-arginino)succinate + AMP + diphosphate + H(+) [RHEA:10932]
Step 3 of 3: argininosuccinate lyase (EC 4.3.2.1). Genes: argH (CZ674_00415, A0A1R4ERJ7), argH (CZ674_12495, A0A1R4GJJ4)
  2-(N(omega)-L-arginino)succinate = fumarate + L-arginine [RHEA:24020]
